MapMan bin: Coenzyme metabolism > molybdenum cofactor biosynthesis > molybdenum ion insertion
Species: Brachypodium distachyon
Database: MapMan bin assignment (PLAZA 5.0)
Identifier: 7.1.3
Parent bin: Coenzyme metabolism > molybdenum cofactor biosynthesis
Child terms with annotated genes: Coenzyme metabolism > molybdenum cofactor biosynthesis > molybdenum ion insertion > bifunctional molybdopterin adenylyltransferase and molybdenumtransferase (CNX1) (1)

Coenzyme metabolism > molybdenum cofactor biosynthesis > molybdenum ion insertion > bifunctional molybdopterin adenylyltransferase and molybdenumtransferase (CNX1) (1):
- LOC100824656 (molybdopterin biosynthesis protein CNX1)
